RAB31
Organism: Homo sapiens
Evidence: text mining, prediction, high-throughput screens or automatic expansion of pathway diagrams; not curated as such by hand
Identifier: Q13636
Protein name: Ras-related protein Rab-31

Text-mined or predicted regulation:
ESR1 (Estrogen receptor) induces transcription of RAB31 [ExTRI, PAZAR, ReMap, DoRothEA confidence B; PMID 22792175]
Transcription factors without a cited paper, each regulates transcription of RAB31: ARID3A, ATF1, ATF7, BACH1, CREB3, E2F5, ESR2, ESRRA, FOSL1, FOXK2, GFI1B, HHEX, IKZF1, IRF2, JUND, KLF13, MAFG, MBD1, MEIS2, NEUROD1, NFE2, NFE2L2, NFYA, NR2F2, PBX2, PGR, PKNOX1, RUNX1, SATB1, SMAD1, SOX13, SOX6, SPIB, STAT2, TEAD4, TERF1, TFAP2A, ZNF175, ZNF24, ZNF318, ZNF384, ZNF639 [ReMap, DoRothEA confidence D]; CEBPA, CTCF, EGR1, FOS, FOXA1, FOXP1, GATA2, GATA3, HNF4A, PRDM14, TAL1 [PAZAR, DoRothEA confidence D]; NR2F6, ZEB2 [ARACNe-GTEx, ReMap, DoRothEA confidence C]; SPI1 [ARACNe-GTEx, PAZAR, ReMap, DoRothEA confidence B]; STAT1, TFAP2C [PAZAR, ReMap, DoRothEA confidence B]; USF2 [HOCOMOCO, JASPAR, ReMap, DoRothEA confidence C]